Teichoic acid biosynthesis - Serratia inhibens
KEGG pathway sply00552
Organism: Serratia inhibens (Prokaryotes > Bacteria > Enterobacteria > Serratia)
Projected from a reference pathway through KEGG orthologs, so not all of it need apply to this organism.
Class: Metabolism > Glycan biosynthesis and metabolism

Reactions
  di-trans,poly-cis-Undecaprenyl diphosphate => di-trans,poly-cis-Undecaprenyl phosphate. di-trans,poly-cis-Undecaprenyl diphosphate + H2O <=> di-trans,poly-cis-Undecaprenyl phosphate + Orthophosphate (R05627, EC 3.6.1.27). Catalysed by undecaprenyl-diphosphatase: uppP (Q5A_022375); undecaprenyl-diphosphatase: ybjG (Q5A_008135).
  UDP-N-acetyl-D-glucosamine + di-trans,poly-cis-Undecaprenyl phosphate => N-Acetyl-alpha-D-glucosaminyl-diphospho-ditrans,octacis-undecaprenol. UDP-N-acetyl-D-glucosamine + di-trans,poly-cis-Undecaprenyl phosphate <=> N-Acetyl-alpha-D-glucosaminyl-diphospho-ditrans,octacis-undecaprenol + UMP (R12859, EC 2.7.8.33). Catalysed by UDP-GlcNAc:undecaprenyl-phosphate/decaprenyl-phosphate GlcNAc-1-phosphate transferase: wecA_1 (Q5A_000680), wecA_2 (Q5A_015040).
